A KEGG organism pathway
Organism: Winmispira thermophila DSM 6192 (Prokaryotes > Bacteria > Spirochaetota > Winmispira)
Derived from the reference map by orthology, which does not show that the pathway is active here.

[Reaction sequence 1 (genes listed for only part of it)]
1) GTP => Formamidopyrimidine nucleoside triphosphate. GTP + H2O <=> Formamidopyrimidine nucleoside triphosphate (R00428, EC 3.5.4.16). Catalysed by GTP cyclohydrolase IB: STHERM_c09930.
2) Formamidopyrimidine nucleoside triphosphate => 2,5-Diaminopyrimidine nucleoside triphosphate. Formamidopyrimidine nucleoside triphosphate + H2O <=> 2,5-Diaminopyrimidine nucleoside triphosphate + Formate (R05046, EC 3.5.4.16). Catalysed by GTP cyclohydrolase IB: STHERM_c09930.
3) 2,5-Diaminopyrimidine nucleoside triphosphate <=> 2,5-Diamino-6-(5'-triphosphoryl-3',4'-trihydroxy-2'-oxopentyl)-amino-4-oxopyrimidine (R05048, EC 3.5.4.16). Catalysed by GTP cyclohydrolase IB: STHERM_c09930.
4) 2,5-Diamino-6-(5'-triphosphoryl-3',4'-trihydroxy-2'-oxopentyl)-amino-4-oxopyrimidine => 7,8-Dihydroneopterin 3'-triphosphate. 7,8-Dihydroneopterin 3'-triphosphate + H2O <=> 2,5-Diamino-6-(5'-triphosphoryl-3',4'-trihydroxy-2'-oxopentyl)-amino-4-oxopyrimidine (R04639, EC 3.5.4.16). Catalysed by GTP cyclohydrolase IB: STHERM_c09930.
5) 7,8-Dihydroneopterin 3'-triphosphate => Dihydroneopterin phosphate. Reaction R04638. No gene is listed for this step.
6) Dihydroneopterin phosphate => 7,8-Dihydroneopterin. Reaction R04621. No gene is listed for this step.
  Alternative to steps 5-6: 7,8-Dihydroneopterin 3'-triphosphate => 7,8-Dihydroneopterin. 7,8-Dihydroneopterin 3'-triphosphate + 3 H2O <=> 7,8-Dihydroneopterin + 3 Orthophosphate (R04620, EC 3.1.3.1). Catalysed by alkaline phosphatase: STHERM_c12290.
7) 7,8-Dihydroneopterin => 6-(Hydroxymethyl)-7,8-dihydropterin. Reaction R03504. No gene is listed for this step.
8) 6-(Hydroxymethyl)-7,8-dihydropterin => 6-Hydroxymethyl-7,8-dihydropterin diphosphate. ATP + 6-(Hydroxymethyl)-7,8-dihydropterin <=> AMP + 6-Hydroxymethyl-7,8-dihydropterin diphosphate (R03503, EC 2.7.6.3). Catalysed by 2-amino-4-hydroxy-6-hydroxymethyldihydropteridine diphosphokinase: STHERM_c11010.
9) From the product of step 7: 6-(Hydroxymethyl)-7,8-dihydropterin => Dihydropteroate. 6-(Hydroxymethyl)-7,8-dihydropterin + 4-Aminobenzoate <=> Dihydropteroate + H2O (R03066, EC 2.5.1.15). Catalysed by dihydropteroate synthase: STHERM_c18380.
10) From the product of step 8: 6-Hydroxymethyl-7,8-dihydropterin diphosphate => Dihydropteroate. 6-Hydroxymethyl-7,8-dihydropterin diphosphate + 4-Aminobenzoate <=> Diphosphate + Dihydropteroate (R03067, EC 2.5.1.15). Catalysed by dihydropteroate synthase: STHERM_c18380.
11) Dihydropteroate => Dihydrofolate. ATP + Dihydropteroate + L-Glutamate <=> ADP + Orthophosphate + Dihydrofolate (R02237, EC 6.3.2.12, 6.3.2.17). Catalysed by dihydrofolate synthase / folylpolyglutamate synthase: STHERM_c03390.
12) Dihydrofolate <=> Tetrahydrofolate. Reaction R00936 or R00939. No gene is listed for this step.

[Further reactions]
  GTP => 2,5-Diamino-6-(5-phospho-D-ribosylamino)pyrimidin-4(3H)-one. GTP + 4 H2O <=> Formate + 2,5-Diamino-6-(5-phospho-D-ribosylamino)pyrimidin-4(3H)-one + 2 Orthophosphate (R00425, EC 3.5.4.25). Catalysed by 3,4-dihydroxy 2-butanone 4-phosphate synthase / GTP cyclohydrolase II: ribA (STHERM_c04480).
  7,8-Dihydroneopterin 3'-triphosphate => 6-Carboxy-5,6,7,8-tetrahydropterin. 7,8-Dihydroneopterin 3'-triphosphate + H2O <=> 6-Carboxy-5,6,7,8-tetrahydropterin + Acetaldehyde + Triphosphate (R09959, EC 4.1.2.50). Catalysed by 6-pyruvoyltetrahydropterin/6-carboxytetrahydropterin synthase: STHERM_c17560.
  7,8-Dihydroneopterin 3'-triphosphate => 6-Pyruvoyltetrahydropterin. 7,8-Dihydroneopterin 3'-triphosphate <=> 6-Pyruvoyltetrahydropterin + Triphosphate (R04286, EC 4.2.3.12). Catalysed by 6-pyruvoyltetrahydropterin/6-carboxytetrahydropterin synthase: STHERM_c17560.
  4-(beta-D-Ribofuranosyl)aniline 5'-phosphate + 6-Hydroxymethyl-7,8-dihydropterin diphosphate => N-[(7,8-Dihydropterin-6-yl)methyl]-4-(beta-D-ribofuranosyl)aniline 5'-phosphate. 6-Hydroxymethyl-7,8-dihydropterin diphosphate + 4-(beta-D-Ribofuranosyl)aniline 5'-phosphate <=> N-[(7,8-Dihydropterin-6-yl)methyl]-4-(beta-D-ribofuranosyl)aniline 5'-phosphate + Diphosphate (R10339, EC 2.5.1.105). Catalysed by 7,8-dihydropterin-6-yl-methyl-4-(beta-D-ribofuranosyl)aminobenzene 5'-phosphate synthase: STHERM_c15130.
  Tetrahydrofolate <=> THF-L-glutamate. ATP + Tetrahydrofolate + L-Glutamate <=> ADP + Orthophosphate + THF-L-glutamate (R00942, EC 6.3.2.17). Catalysed by dihydrofolate synthase / folylpolyglutamate synthase: STHERM_c03390.
  Chorismate => 4-Amino-4-deoxychorismate. Chorismate + L-Glutamine <=> 4-Amino-4-deoxychorismate + L-Glutamate (R01716, EC 2.6.1.85). Catalysed by para-aminobenzoate synthetase / 4-amino-4-deoxychorismate lyase: STHERM_c14290.
  4-Amino-4-deoxychorismate => 4-Aminobenzoate. 4-Amino-4-deoxychorismate <=> 4-Aminobenzoate + Pyruvate (R05553, EC 4.1.3.38). Catalysed by 4-amino-4-deoxychorismate lyase: STHERM_c14300; para-aminobenzoate synthetase / 4-amino-4-deoxychorismate lyase: STHERM_c14290.
  THF-polyglutamate <=> THF-polyglutamate. ATP + THF-polyglutamate(n) + L-Glutamate <=> ADP + Orthophosphate + THF-polyglutamate(n+1) (R04241, EC 6.3.2.17). Catalysed by dihydrofolate synthase / folylpolyglutamate synthase: STHERM_c03390.

Name of this pathway: Folate biosynthesis - Winmispira thermophila DSM 6192
KEGG pathway sta00790
Class: Metabolism > Metabolism of cofactors and vitamins
